# Chlorocyclohexane and chlorobenzene degradation - Baekduia alba
KEGG pathway bala00361
Organism: Baekduia alba (Prokaryotes > Bacteria > Actinomycetota > Baekduia)
Derived from the reference map by orthology, which does not show that the pathway is active here.
Class: Metabolism > Xenobiotics biodegradation and metabolism

[Reactions]
* 2-Chloromaleylacetate => 2-Maleylacetate. 2-Chloromaleylacetate + NADH <=> 2-Maleylacetate + NAD+ + Cl- (R05355, EC 1.3.1.32). Catalysed by maleylacetate reductase: tfdF (DSM104299_00449), DSM104299_01743.
* 1,3,4,6-Tetrachloro-1,4-cyclohexadiene => 2,4,5-Trichloro-2,5-cyclohexadiene-1-ol. 1,3,4,6-Tetrachloro-1,4-cyclohexadiene + H2O <=> 2,4,5-Trichloro-2,5-cyclohexadiene-1-ol + Hydrochloric acid (R05369, EC 3.8.1.5). Catalysed by haloalkane dehalogenase: dhaA_2 (DSM104299_01770), dhaA_4 (DSM104299_04044).
* 2,4,5-Trichloro-2,5-cyclohexadiene-1-ol => 2,5-Dichloro-2,5-cyclohexadiene-1,4-diol. 2,4,5-Trichloro-2,5-cyclohexadiene-1-ol + H2O <=> 2,5-Dichloro-2,5-cyclohexadiene-1,4-diol + Hydrochloric acid (R05370, EC 3.8.1.5). Catalysed by haloalkane dehalogenase: dhaA_2, dhaA_4.
* Benzene-1,2,4-triol => 2-Maleylacetate. Benzene-1,2,4-triol + Oxygen <=> 2-Maleylacetate (R03891, EC 1.13.11.37). Catalysed by hydroxyquinol 1,2-dioxygenase: chqB_1 (DSM104299_00448).
* 2,5-Dichloro-carboxymethylenebut-2-en-4-olide => 2,5-Dichloro-4-oxohex-2-enedioate. 2,5-Dichloro-carboxymethylenebut-2-en-4-olide + H2O <=> 2,5-Dichloro-4-oxohex-2-enedioate (R06835, EC 3.1.1.45). Catalysed by carboxymethylenebutenolidase: DSM104299_01400.
* 2,5-Dichloro-4-oxohex-2-enedioate => 2-Chloro-3-oxoadipate. 2,5-Dichloro-4-oxohex-2-enedioate + 2 NADH + 2 H+ <=> 2-Chloro-3-oxoadipate + Hydrochloric acid + 2 NAD+ (R06848, EC 1.3.1.32). Catalysed by maleylacetate reductase: tfdF, DSM104299_01743.
* Chloroacetic acid => Glycolate. Chloroacetic acid + H2O <=> Glycolate + Hydrochloric acid (R05287, EC 3.8.1.2). Catalysed by 2-haloacid dehalogenase: DSM104299_05414.
* cis-2-Chloro-4-carboxymethylenebut-2-en-1,4-olide => 2-Chloromaleylacetate. cis-2-Chloro-4-carboxymethylenebut-2-en-1,4-olide + H2O <=> 2-Chloromaleylacetate (R05511, EC 3.1.1.45). Catalysed by carboxymethylenebutenolidase: DSM104299_01400.
* trans-4-Carboxymethylenebut-2-en-4-olide => 2-Maleylacetate. trans-4-Carboxymethylenebut-2-en-4-olide + H2O <=> 2-Maleylacetate (R06838, EC 3.1.1.45). Catalysed by carboxymethylenebutenolidase: DSM104299_01400.
* cis-4-Carboxymethylenebut-2-en-4-olide => 2-Maleylacetate. cis-4-Carboxymethylenebut-2-en-4-olide + H2O <=> 2-Maleylacetate (R03893, EC 3.1.1.45). Catalysed by carboxymethylenebutenolidase: DSM104299_01400.
* Protoanemonin => cis-Acetylacrylate. Protoanemonin + H2O <=> cis-Acetylacrylate (R05510, EC 3.1.1.45). Catalysed by carboxymethylenebutenolidase: DSM104299_01400.
* 4-Chlorocatechol => 5-Chloro-2-hydroxymuconic semialdehyde. 4-Chlorocatechol + Oxygen <=> 5-Chloro-2-hydroxymuconic semialdehyde (R05406, EC 1.13.11.2). Catalysed by catechol 2,3-dioxygenase: catE_1 (DSM104299_01443), catE_2 (DSM104299_03243).
* beta-1,2,3,4,5,6-Hexachlorocyclohexane => beta-2,3,4,5,6-Pentachlorocyclohexanol. beta-1,2,3,4,5,6-Hexachlorocyclohexane + H2O <=> beta-2,3,4,5,6-Pentachlorocyclohexanol + Hydrochloric acid (R07669, EC 3.8.1.5). Catalysed by haloalkane dehalogenase: dhaA_2, dhaA_4.
* beta-2,3,4,5,6-Pentachlorocyclohexanol => beta-2,3,5,6-Tetrachloro-1,4-cyclohexanediol. beta-2,3,4,5,6-Pentachlorocyclohexanol + H2O <=> beta-2,3,5,6-Tetrachloro-1,4-cyclohexanediol + Hydrochloric acid (R07670, EC 3.8.1.5). Catalysed by haloalkane dehalogenase: dhaA_2, dhaA_4.
* 2,3,5-Trichlorodienelactone => 2,3,5-Trichloromaleylacetate. 2,3,5-Trichlorodienelactone + H2O <=> 2,3,5-Trichloromaleylacetate (R09136, EC 3.1.1.45). Catalysed by carboxymethylenebutenolidase: DSM104299_01400.
* 2,3,5-Trichloromaleylacetate => 2,4-Dichloro-3-oxoadipate. 2,3,5-Trichloromaleylacetate + 2 NADH + 2 H+ <=> 2,4-Dichloro-3-oxoadipate + 2 NAD+ + Hydrochloric acid (R09137, EC 1.3.1.32). Catalysed by maleylacetate reductase: tfdF, DSM104299_01743.
* 2,3,5-Trichloromaleylacetate => 2,4-Dichloro-3-oxoadipate. 2,3,5-Trichloromaleylacetate + 2 NADPH + 2 H+ <=> 2,4-Dichloro-3-oxoadipate + 2 NADP+ + Hydrochloric acid (R09138, EC 1.3.1.32). Catalysed by maleylacetate reductase: tfdF, DSM104299_01743.
